A KEGG organism pathway
Organism: Xenorhabdus budapestensis (Prokaryotes > Bacteria > Enterobacteria > Xenorhabdus)
The steps and any description are KEGG's general ones. This genome's genes are matched to them by orthology.

Reaction sequence 1 (genes listed for only part of it)
Step 1: Sulfur-carrier protein => Adenylyl-[sulfur-carrier protein]. Sulfur-carrier protein + ATP <=> Adenylyl-[sulfur-carrier protein] + Diphosphate (R07459, EC 2.7.7.73). Catalysed by sulfur carrier protein ThiS adenylyltransferase: HGO23_01605.
Step 2: Adenylyl-[sulfur-carrier protein] => Thiocarboxy-[sulfur-carrier protein]. [Enzyme]-S-sulfanylcysteine + Adenylyl-[sulfur-carrier protein] + Reduced acceptor <=> AMP + Thiocarboxy-[sulfur-carrier protein] + [Enzyme]-cysteine + Acceptor (R07461, EC 2.8.1.4). Catalysed by tRNA uracil 4-sulfurtransferase: thiI (HGO23_16200).
Step 3: New starting compound: L-Tyrosine => Iminoglycine. L-Tyrosine + S-Adenosyl-L-methionine + Reduced acceptor <=> Iminoglycine + 4-Cresol + 5'-Deoxyadenosine + L-Methionine + Acceptor (R10246, EC 4.1.99.19). Catalysed by 2-iminoacetate synthase: thiH (HGO23_01590).
Step 4: 1-Deoxy-D-xylulose 5-phosphate + Iminoglycine + Thiocarboxy-[sulfur-carrier protein] => 2-[(2R,5Z)-2-Carboxy-4-methylthiazol-5(2H)-ylidene]ethyl phosphate. 1-Deoxy-D-xylulose 5-phosphate + Iminoglycine + Thiocarboxy-[sulfur-carrier protein] <=> 2-[(2R,5Z)-2-Carboxy-4-methylthiazol-5(2H)-ylidene]ethyl phosphate + Sulfur-carrier protein + 2 H2O (R10247, EC 2.8.1.10). Catalysed by thiazole synthase: HGO23_01595.
Step 5: 2-[(2R,5Z)-2-Carboxy-4-methylthiazol-5(2H)-ylidene]ethyl phosphate => 2-(2-Carboxy-4-methylthiazol-5-yl)ethyl phosphate. Reaction R09977. No gene is listed for this step.
Step 6: New starting compound: Aminoimidazole ribotide => 4-Amino-2-methyl-5-(phosphooxymethyl)pyrimidine. Aminoimidazole ribotide + S-Adenosyl-L-methionine <=> 4-Amino-2-methyl-5-(phosphooxymethyl)pyrimidine + 5'-Deoxyadenosine + L-Methionine + Formate + CO (R03472, EC 4.1.99.17). Catalysed by phosphomethylpyrimidine synthase: thiC (HGO23_01615).
Step 7: 4-Amino-2-methyl-5-(phosphooxymethyl)pyrimidine => 4-Amino-5-hydroxymethyl-2-methylpyrimidine diphosphate. ATP + 4-Amino-2-methyl-5-(phosphooxymethyl)pyrimidine <=> ADP + 4-Amino-5-hydroxymethyl-2-methylpyrimidine diphosphate (R04509, EC 2.7.4.7). Catalysed by hydroxymethylpyrimidine/phosphomethylpyrimidine kinase: thiD (HGO23_08530).
Step 8: 4-Amino-5-hydroxymethyl-2-methylpyrimidine diphosphate + 2-(2-Carboxy-4-methylthiazol-5-yl)ethyl phosphate => Thiamin monophosphate. 4-Amino-5-hydroxymethyl-2-methylpyrimidine diphosphate + 2-(2-Carboxy-4-methylthiazol-5-yl)ethyl phosphate <=> Thiamin monophosphate + Diphosphate + CO2 (R10712, EC 2.5.1.3). Catalysed by thiamine-phosphate pyrophosphorylase: thiE (HGO23_01610).
Step 9: Thiamin monophosphate => Thiamin diphosphate. ATP + Thiamin monophosphate <=> ADP + Thiamin diphosphate (R00617, EC 2.7.4.16). Catalysed by thiamine-monophosphate kinase: thiL (HGO23_03815).

Reaction sequence 2 (genes listed for only part of it)
Step 1: 5-(2-Hydroxyethyl)-4-methylthiazole => 4-Methyl-5-(2-phosphooxyethyl)thiazole. Reaction R04448. No gene is listed for this step.
Step 2: New starting compound: 4-Amino-5-hydroxymethyl-2-methylpyrimidine => 4-Amino-2-methyl-5-(phosphooxymethyl)pyrimidine. ATP + 4-Amino-5-hydroxymethyl-2-methylpyrimidine <=> ADP + 4-Amino-2-methyl-5-(phosphooxymethyl)pyrimidine (R03471, EC 2.7.1.49). Catalysed by hydroxymethylpyrimidine/phosphomethylpyrimidine kinase: thiD.
Step 3: 4-Amino-2-methyl-5-(phosphooxymethyl)pyrimidine => 4-Amino-5-hydroxymethyl-2-methylpyrimidine diphosphate. Reaction R04509 (thiD), as in step 7 of reaction sequence 1.
Step 4: 4-Amino-5-hydroxymethyl-2-methylpyrimidine diphosphate + 4-Methyl-5-(2-phosphooxyethyl)thiazole => Thiamin monophosphate. 4-Amino-5-hydroxymethyl-2-methylpyrimidine diphosphate + 4-Methyl-5-(2-phosphooxyethyl)thiazole <=> Diphosphate + Thiamin monophosphate (R03223, EC 2.5.1.3). Catalysed by thiamine-phosphate pyrophosphorylase: thiE.

Further reactions
* Glycine => Iminoglycine. Glycine + Oxygen <=> Iminoglycine + Hydrogen peroxide (R07463, EC 1.4.3.19). Catalysed by glycine oxidase: HGO23_18005.
* Thiamin monophosphate => Thiamine. Thiamin monophosphate + H2O <=> Thiamine + Orthophosphate (R02135, EC 3.1.3.1, 3.1.3.100). Catalysed by alkaline phosphatase: phoA (HGO23_03140); ribosome biogenesis GTPase / thiamine phosphate phosphatase: rsgA (HGO23_18020).
* Thiamin diphosphate => Thiamin monophosphate. Thiamin diphosphate + H2O <=> Thiamin monophosphate + Orthophosphate (R00615, EC 3.6.1.-). Catalysed by ribosome biogenesis GTPase / thiamine phosphate phosphatase: rsgA.
* Thiamin diphosphate => Thiamin triphosphate. Thiamin diphosphate + ADP <=> Thiamin triphosphate + AMP (R11319, EC 2.7.4.3). Catalysed by adenylate kinase: adk (HGO23_15980).
* Thiamine => Thiamin monophosphate. ATP + Thiamine <=> ADP + Thiamin monophosphate (R02134, EC 2.7.1.89). Catalysed by thiamine kinase: HGO23_08395.
* D-Glyceraldehyde 3-phosphate + Pyruvate => 1-Deoxy-D-xylulose 5-phosphate. Pyruvate + D-Glyceraldehyde 3-phosphate <=> 1-Deoxy-D-xylulose 5-phosphate + CO2 (R05636, EC 2.2.1.7). Catalysed by 1-deoxy-D-xylulose-5-phosphate synthase: dxs (HGO23_16215).
* [Enzyme]-cysteine + L-Cysteine => [Enzyme]-S-sulfanylcysteine. [Enzyme]-cysteine + L-Cysteine <=> [Enzyme]-S-sulfanylcysteine + L-Alanine (R07460, EC 2.8.1.7). Catalysed by cysteine desulfurase: HGO23_06920, HGO23_10015.

The pathway described above: Thiamine metabolism - Xenorhabdus budapestensis
KEGG pathway xbu00730
Class: Metabolism > Metabolism of cofactors and vitamins

Modules complete in this genome
* Thiamine biosynthesis, prokaryotes, AIR (+ DXP/tyrosine) => TMP/TPP (M00127)
